L-lysine degradation via saccharopine pathway in Alkalihalobacillus alcalophilus ATCC 27647 = CGMCC 1.3604

Class: Amino-acid degradation. Proteins placed by automatic annotation (unreviewed entries).

Sub-pathway: glutaryl-CoA from L-lysine
Step 6 of 6: dihydrolipoyllysine-residue succinyltransferase (EC 2.3.1.61). Genes: BALCAV_0202985 (A0A094YYZ0)
  N(6)-[(R)-dihydrolipoyl]-L-lysyl-[protein] + succinyl-CoA = N(6)-[(R)-S(8)-succinyldihydrolipoyl]-L-lysyl-[protein] + CoA [RHEA:15213]
